Pathway: Carbon fixation in photosynthetic organisms - Candidatus Endomicrobiellum trichonymphae Rs-D17 genomovar Ri2008
KEGG pathway rsd00710
Organism: Candidatus Endomicrobiellum trichonymphae Rs-D17 genomovar Ri2008 (Prokaryotes > Bacteria > Elusimicrobiota > Endomicrobiellum)
Genes are placed on KEGG's reference pathway by orthology. The organism may not use every step.
Only part of this genome's gene assignments is listed here.
Class: Metabolism > Energy metabolism

Reductive pentose phosphate cycle (Calvin cycle) (module M00165, partly present):
1) CO2 + D-Ribulose 1,5-bisphosphate => 3-Phospho-D-glycerate. Reaction R00024.
2) 3-Phospho-D-glycerate => 3-Phospho-D-glyceroyl phosphate. Reaction R01512.
3) 3-Phospho-D-glyceroyl phosphate => D-Glyceraldehyde 3-phosphate. D-Glyceraldehyde 3-phosphate + Orthophosphate + NAD+ <=> 3-Phospho-D-glyceroyl phosphate + NADH + H+ (R01061, EC 1.2.1.12). Catalysed by glyceraldehyde 3-phosphate dehydrogenase (phosphorylating): TGRD_145, TGRD_147.
4) D-Glyceraldehyde 3-phosphate <=> Glycerone phosphate (R01015, EC 5.3.1.1). Catalysed by triosephosphate isomerase (TIM): TGRD_307, TGRD_312.
5) D-Glyceraldehyde 3-phosphate + Glycerone phosphate => D-Fructose 1,6-bisphosphate. D-Fructose 1,6-bisphosphate <=> Glycerone phosphate + D-Glyceraldehyde 3-phosphate (R01068, EC 4.1.2.13). Catalysed by fructose-bisphosphate aldolase, class II: TGRD_286.
6) D-Fructose 1,6-bisphosphate => D-Fructose 6-phosphate. Reaction R00762.
7) D-Fructose 6-phosphate + D-Glyceraldehyde 3-phosphate <=> D-Erythrose 4-phosphate + D-Xylulose 5-phosphate (R01067, EC 2.2.1.1). Catalysed by transketolase: TGRD_309, TGRD_310, TGRD_314, TGRD_315.
8) D-Erythrose 4-phosphate + Glycerone phosphate => Sedoheptulose 1,7-bisphosphate. Sedoheptulose 1,7-bisphosphate <=> Glycerone phosphate + D-Erythrose 4-phosphate (R01829, EC 4.1.2.13). Catalysed by fructose-bisphosphate aldolase, class II: TGRD_286.
9) From the product of step 7: D-Erythrose 4-phosphate + D-Fructose 6-phosphate => Sedoheptulose 7-phosphate + D-Glyceraldehyde 3-phosphate. Reaction R08575.
10) From the product of step 8: Sedoheptulose 1,7-bisphosphate => Sedoheptulose 7-phosphate. Reaction R01845.
11) Sedoheptulose 7-phosphate + D-Glyceraldehyde 3-phosphate <=> D-Ribose 5-phosphate + D-Xylulose 5-phosphate (R01641, EC 2.2.1.1). Catalysed by transketolase: TGRD_309, TGRD_310, TGRD_314, TGRD_315.
12) D-Ribose 5-phosphate <=> D-Ribulose 5-phosphate (R01056, EC 5.3.1.6). Catalysed by ribose 5-phosphate isomerase B: TGRD_308, TGRD_313.
13) From the product of step 11: D-Xylulose 5-phosphate => D-Ribulose 5-phosphate. D-Ribulose 5-phosphate <=> D-Xylulose 5-phosphate (R01529, EC 5.1.3.1). Catalysed by ribulose-phosphate 3-epimerase: TGRD_671, TGRD_682.
14) D-Ribulose 5-phosphate => D-Ribulose 1,5-bisphosphate. Reaction R01523.
